Pathway: galactokinase deficiency pathway
Species: Sus scrofa
Database: Rat Genome Database Pathway Ontology annotations
Description: A galactosemia resulting from defects in the galactokinase enzyme GALK1.
Identifier: PW:0002094
Synonyms: GALK deficiency pathway
Parent terms: is a galactosemias pathway
Evidence codes: ISO sequence orthology

Genes annotated directly: ISO from SMPDB (7):
UGP2, GALK1, GALE, GALT, UGDH, UXS1, PGM1
